L-tryptophan biosynthesis in Oligella urethralis DNF00040

Class: Amino-acid biosynthesis. Proteins placed by automatic annotation (unreviewed entries).

Sub-pathway: L-tryptophan from chorismate
Step 2 of 5: anthranilate phosphoribosyltransferase (EC 2.4.2.18). Genes: trpD (HMPREF2130_00225, A0A095ZCY7)
  N-(5-phospho-beta-D-ribosyl)anthranilate + diphosphate = 5-phospho-alpha-D-ribose 1-diphosphate + anthranilate [RHEA:11768]
Step 3 of 5: phosphoribosylanthranilate isomerase (EC 5.3.1.24). Genes: trpF (HMPREF2130_07335, A0A096BB37)
  N-(5-phospho-beta-D-ribosyl)anthranilate = 1-(2-carboxyphenylamino)-1-deoxy-D-ribulose 5-phosphate [RHEA:21540]
Step 4 of 5: indole-3-glycerol-phosphate synthase (EC 4.1.1.48). Genes: trpC (HMPREF2130_00230, A0A095ZE04)
  1-(2-carboxyphenylamino)-1-deoxy-D-ribulose 5-phosphate + H(+) = (1S,2R)-1-C-(indol-3-yl)glycerol 3-phosphate + CO2 + H2O [RHEA:23476]
Step 5 of 5: tryptophan synthase (EC 4.2.1.20). Genes: trpB (HMPREF2130_08495, A0A095Z4T2), trpA (HMPREF2130_08490, A0A096B965)
  (1S,2R)-1-C-(indol-3-yl)glycerol 3-phosphate + L-serine = D-glyceraldehyde 3-phosphate + L-tryptophan + H2O [RHEA:10532]
